Organism: Candidatus Izimaplasma bacterium HR1, genome GCA_000755705.1 (Mycoplasmota); 3 of 9 orthologous groups of one pathway present.

- NIF3, GTP cyclohydrolase II (COG0327; EC 3.5.4.16): KQ51_01133 (AIO19010.1, 260 aa)
  GTP + H2O = 7,8-dihydroneopterin 3'-triphosphate + formate + H(+)
- FolC, Folylpolyglutamate synthase/Dihydrofolate synthase (COG0285; EC 6.3.2.12;EC 6.3.2.17): KQ51_01320 (AIO19197.1, 417 aa)
  7,8-dihydropteroate + L-glutamate + ATP = 7,8-dihydrofolate + ADP + phosphate + H(+); (6S)-5,6,7,8-tetrahydrofolyl-(gamma-L-Glu)(n) + L-glutamate + ATP = (6S)-5,6,7,8-tetrahydrofolyl-(gamma-L-Glu)(n+1) + ADP + phosphate + H(+)
- FolA, Dihydrofolate reductase (COG0262; EC 1.5.1.3): KQ51_01282 (AIO19159.1, 156 aa), KQ51_01843 (AIO19717.1, 192 aa)
  (6S)-5,6,7,8-tetrahydrofolate + NADP(+) = 7,8-dihydrofolate + NADPH + H(+)
Not found in this genome: FolE (COG0302), FolE2 (COG1469), PhoA (COG1785), FolB (COG1539), FolK (COG0801), FolP (COG0294)

Pathway or system: Folate biosynthesis.
